Gut microbiome atlas model msp_1173c: Reactions with no subsystem (part 2 of 2)
Organism: unclassified Oscillospiraceae (metagenomic species pangenome msp_1173c)
310 reactions.

reaction | equation | compartment | EC | gene rule | PMID
rxn05779 | NADPH + NH3 + 2-Oxo acid → H2O + NADP + alpha-Amino acid | cytosol | 1.4.1.1, 1.4.1.2, 1.4.1.3, 1.4.1.4, 1.4.1.5, 1.4.1.7, 1.4.1.8, 1.4.1.9, 1.4.1.10, 1.4.1.12, 1.4.1.15, 1.4.1.19, 1.4.1.20 | - | -
rxn05794: Oxalosuccinate:NADP+ oxidoreductase (decarboxylating) | NADPH + CO2 + 2-Oxoglutarate → NADP + 2 H+ + Oxalosuccinate | cytosol | 1.1.1.42 | - | -
rxn05853: Aldehyde:NAD+ oxidoreductase | H2O + NAD + RCHO → NADH + Carboxylic acid + 2 H+ | cytosol | 1.2.1.3 | - | -
rxn05872: Secondary_alcohol:NAD+ oxidoreductase | NADH + H+ + Ketone → NAD + Secondary alcohol | cytosol | 1.1.1.1 | - | -
rxn05874: Orthophosphoric-monoester phosphohydrolase (alkaline optimum) | H2O + Phosphate monoester → Phosphate + Alcohol + H+ | cytosol | 3.1.3.1, 3.1.3.2 | - | -
rxn12013: thiol-containing-reductant:hydroperoxide oxidoreductase | H2O + Alcohol + R-S-S-R → 2 RSH + ROOH | cytosol | 1.11.1.15 | - | -
rxn07199: thiol-containing-reductant:hydroperoxide oxidoreductase | 2 RSH + ROOH ⇌ H2O + ROH + R-S-S-R | cytosol | 1.11.1.15 | - | -
rxn05927: Dethiobiotin:sulfur sulfurtransferase | 2 S-Adenosyl-L-methionine + S + Dethiobiotin → 2 L-Methionine + BIOT + 2 5'-Deoxyadenosine | cytosol | 2.8.1.6 | - | -
rxn06768: Formate acetyltransferase-glycine | S-Adenosyl-L-methionine + Dihydroflavodoxin + [Formate C-acetyltransferase]-glycine ⇌ L-Methionine + 5'-Deoxyadenosine + Flavodoxin semiquinone + [Formate C-acetyltransferase]-glycin-2-yl radical | cytosol | 1.97.1.4 | - | -
rxn05934: L-Histidinal:NAD+ oxidoreductase | 2 NADH + H+ + L-Histidine → H2O + 2 NAD + L-Histidinal | cytosol | 1.1.1.23 | - | -
rxn05994: acyl-[acyl-carrier-protein]:NAD+ oxidoreductase | NADH + H+ + trans-2,3-Dehydroacyl-[acyl-carrier protein] → NAD + Acyl-[acyl-carrier protein] | cytosol | 1.3.1.9 | - | -
rxn06108: NADH:ubiquinone oxidoreductase | NADH + H+ + Q → NAD + QH2 | cytosol | 1.6.5.3 | - | -
rxn06182: Protein-tyrosine-phosphate phosphohydrolase | H2O + Protein tyrosine phosphate → Phosphate + H+ + Protein tyrosine | cytosol | 3.1.3.48 | - | -
rxn06285 | S-Adenosyl-L-methionine + DNA adenine → S-Adenosyl-homocysteine + H+ + DNA 6-methylaminopurine | cytosol | 2.1.1.72 | - | -
rxn06347: (3R)-3-Hydroxyacyl-CoA hydro-lyase | (R)-3-Hydroxyacyl-CoA ⇌ H2O + cis-2,3-Dehydroacyl-CoA | cytosol | 4.2.1.17 | - | -
rxn06394 | H2O + GM3 → Neu5Ac + LacCer | cytosol | 3.2.1.18 | - | -
rxn06459: 5,10-Methylenetetrahydrofolate:tRNA-UpsiC | 5-10-Methylenetetrahydrofolate + FADH2 + tRNA UpsiC → FAD + Tetrahydrofolate + tRNA TpsiC | cytosol | 2.1.1.74 | - | -
rxn06485: tRNA-guanine:queuine tRNA-ribosyltransferase | Base Q + tRNA guanine → H+ + Guanine + tRNA queuine | cytosol | 2.4.2.29 | - | -
rxn06500: (S)-2-haloacid halidohydrolase | H2O + (S)-2-Haloacid ⇌ 2 H+ + Halide + (R)-2-Hydroxyacid | cytosol | 3.8.1.2, 3.8.1.10 | - | -
rxn06522: Monocarboxylic acid amide amidohydrolase | H2O + Monocarboxylic acid amide → NH3 + Carboxylic acid | cytosol | 3.5.1.4 | - | -
rxn06584: S-(2-Hydroxyacyl)glutathione hydrolase | H2O + S-(2-Hydroxyacyl)glutathione → GSH + 2-Hydroxy carboxylate | cytosol | 3.1.2.6 | - | -
rxn06648: 2'-Deoxyribonucleoside triphosphate:oxydized-thioredoxin | Ribonucleoside triphosphate + trdrd → H2O + 2'-Deoxyribonucleoside triphosphate + trdox | cytosol | 1.17.4.2 | - | -
rxn06760 | H2O + GD1a → Neu5Ac + GM1 | cytosol | 3.2.1.18 | - | -
rxn06751: D-Galactosyl-N-acetyl-D-galactosaminyl-(N-acetylneuraminyl)-D- | H2O + GM1 → Galactose + GM2 | cytosol | 3.2.1.23 | - | -
rxn06752 | H2O + GM2 → Neu5Ac + GA2 | cytosol | 3.2.1.18 | - | -
rxn06823: Cyanoglycoside glucohydrolase | H2O + Cyanoglycoside → D-Glucose + Cyanohydrin | cytosol | 3.2.1.21 | - | -
rxn06889 | cis-3-Chloro-2-propene-1-ol → 2 H+ + cis-3-Chloroallyl aldehyde | cytosol | 1.1.1.1 | - | -
rxn06958: rubredoxin:superoxide oxidoreductase | 2 H+ + O2- + Reduced rubredoxin ⇌ H2O2 + Oxidized rubredoxin | cytosol | 1.15.1.2 | - | -
rxn07056 | H2O + Amide → NH3 + Carboxylic acid | cytosol | 3.5.1.1, 3.5.1.2, 3.5.1.3, 3.5.1.4, 3.5.1.5, 3.5.1.6, 3.5.1.12, 3.5.1.19, 3.5.1.20, 3.5.1.29, 3.5.1.30, 3.5.1.35, 3.5.1.38, 3.5.1.42, 3.5.1.43, 3.5.1.44 | - | -
rxn07059 | NH3 + Amide → H2O + H+ + Amidines | cytosol | 3.5.3.5, 3.5.3.6, 3.5.3.9, 3.5.3.12, 3.5.3.13 | - | -
rxn07987: 3-oxoacyl-[acyl-carrier-protein] reductase (n-C12:1) | NADPH + H+ + 3-oxo-cis-dodec-5-enoyl-[acyl-carrier protein] → NADP + (R)-3-hydroxy-cis-dodec-5-enoyl-[acyl-carrier protein] | cytosol | 1.1.1.100 | - | -
rxn07989: 3-oxoacyl-[acyl-carrier-protein] reductase (n-C14:1) | NADPH + H+ + 3-oxo-cis-myristol-7-eoyl-[acyl-carrier protein] → NADP + (R)-3-hydroxy-cis-myristol-7-eoyl-[acyl-carrier protein] | cytosol | 1.1.1.100 | - | -
rxn07991: 3-oxoacyl-[acyl-carrier-protein] reductase (n-C16:1) | NADPH + H+ + 3-oxo-cis-palm-9-eoyl-[acyl-carrier protein] → NADP + (R)-3-hydroxy-cis-palm-9-eoyl-[acyl-carrier protein] | cytosol | 1.1.1.100 | - | -
rxn07992: 3-oxoacyl-[acyl-carrier-protein] reductase (n-C18:0) | NADPH + H+ + 3-Oxooctadecanoyl-[acyl-carrier protein] → NADP + R-3-Hydroxyoctadecanoyl-acyl-carrierprotein- | cytosol | 1.1.1.100 | - | -
rxn07993: 3-oxoacyl-[acyl-carrier-protein] reductase (n-C18:1) | NADPH + H+ + 3-oxo-cis-vacc-11-enoyl-[acyl-carrier protein] → NADP + (R)-3-hydroxy-cis-vacc-11-enoyl-[acyl-carrier protein] | cytosol | 1.1.1.100 | - | -
rxn07994: 3-oxoacyl-[acyl-carrier-protein] reductase (n-C4:0) | NADPH + H+ + Acetoacetyl-ACP → NADP + (R)-3-Hydroxyacyl-[acyl-carrier protein] | cytosol | 1.1.1.100 | - | -
rxn08180: Biotin synthase | S-Adenosyl-L-methionine + S + Dethiobiotin → L-Methionine + H+ + BIOT + 5'-Deoxyadenosine | cytosol | 2.8.1.6 | - | -
rxn08386: enoyl-[acyl-carrier-protein] reductase (NADH) (n-C12:1) | NADH + H+ + trans-3-cis-5-dodecenoyl-[acyl-carrier protein] → NAD + cis-dodec-5-enoyl-[acyl-carrier protein] | cytosol | 1.3.1.9 | - | -
rxn08390: enoyl-[acyl-carrier-protein] reductase (NADH) (n-C14:1) | NADH + H+ + trans-3-cis-7-myristoleoyl-[acyl-carrier protein] → NAD + Tetradecenoyl-ACP | cytosol | 1.3.1.9 | - | -
rxn08435: fatty-acyl-ACP hydrolase | H2O + Tetradecenoyl-ACP → H+ + ACP + tetradecenoate | cytosol | 3.1.2.14 | - | -
rxn08451: fatty-acid-CoA ligase (tetradecenoate transport via vectoral Co-A coupling) | ATP + CoA + H+ + tetradecenoate → PPi + AMP + Tetradecenoyl-CoA | cytosol | 6.2.1.3 | - | -
rxn08394: enoyl-[acyl-carrier-protein] reductase (NADH) (n-C16:1) | NADH + H+ + trans-3-cis-9-palmitoleoyl-[acyl-carrier protein] → NAD + Hexadecenoyl-ACP | cytosol | 1.3.1.9 | - | -
rxn08437: fatty-acyl-ACP hydrolase | H2O + Hexadecenoyl-ACP → H+ + ACP + hexadecenoate | cytosol | 3.1.2.14 | - | -
rxn08453: fatty-acid-CoA ligase (hexadecenoate transport via vectoral Co-A coupling) | ATP + CoA + H+ + hexadecenoate → PPi + AMP + Hexadecenoyl-CoA | cytosol | 6.2.1.3 | - | -
rxn08550: glycerol-3-phosphate acyltransferase (C16:1) | Glycerol-3-phosphate + Hexadecenoyl-ACP → ACP + 1-hexadec-9-enoyl-sn-glycerol 3-phosphate | cytosol | 2.3.1.15 | - | -
rxn08396: enoyl-[acyl-carrier-protein] reductase (NADH) (n-C18:0) | NADH + H+ + trans-octadec-2-enoyl-[acyl-carrier protein] → NAD + Octadecanoyl-ACP | cytosol | 1.3.1.9 | - | -
rxn08551: glycerol-3-phosphate acyltransferase (C18:0) | Glycerol-3-phosphate + Octadecanoyl-ACP → ACP + 1-octadecanoyl-sn-glycerol 3-phosphate | cytosol | 2.3.1.15 | - | -
rxn08398: enoyl-[acyl-carrier-protein] reductase (NADH) (n-C18:1) | NADH + H+ + trans-3-cis-11-vacceoyl-[acyl-carrier protein] → NAD + Octadecenoyl-ACP | cytosol | 1.3.1.9 | - | -
rxn09455: fatty-acyl-ACP hydrolase | H2O + Octadecenoyl-ACP → H+ + ACP + octadecenoate | cytosol | 3.1.2.14 | - | -
rxn08455: fatty-acid-CoA ligase (octadecenoate transport via vectoral Co-A coupling) | ATP + CoA + H+ + octadecenoate → PPi + AMP + Octadecenoyl-CoA | cytosol | 6.2.1.3 | - | -
rxn08413: 3-hydroxyacyl-CoA dehydratase (3-hydroxyoctadecanoyl-CoA) | H2O + (2E)-Octadecenoyl-CoA → (S)-3-Hydroxyoctadecanoyl-CoA | cytosol | 4.2.1.17 | - | -
rxn08448: fatty-acid-CoA ligase (decanoate transport via vectoral Co-A coupling) | ATP + CoA + H+ + Decanoate → PPi + AMP + Decanoyl-CoA | cytosol | 6.2.1.3 | - | -
rxn08449: fatty-acid-CoA ligase (dodecanoate transport via vectoral Co-A coupling) | ATP + CoA + H+ + ddca → PPi + AMP + Lauroyl-CoA | cytosol | 6.2.1.3 | - | -
rxn08454: fatty-acid-CoA ligase (octadecanoate transport via vectoral Co-A coupling) | ATP + CoA + H+ + ocdca → PPi + AMP + strcoa | cytosol | 6.2.1.3 | - | -
rxn08456: fatty-acid-CoA ligase (hexanoate transport via vectoral Co-A coupling) | ATP + CoA + H+ + Hexanoate → PPi + AMP + Hexanoyl-CoA | cytosol | 6.2.1.3 | - | -
rxn08457: fatty-acid-CoA ligase (octanoate transport via vectoral Co-A coupling) | ATP + CoA + H+ + octanoate → PPi + AMP + Octanoyl-CoA | cytosol | 6.2.1.3 | - | -
rxn08546: glycerol-3-phosphate acyltransferase (C12:0) | Glycerol-3-phosphate + Dodecanoyl-ACP → ACP + 1-dodecanoyl-sn-glycerol 3-phosphate | cytosol | 2.3.1.15 | - | -
rxn08547: glycerol-3-phosphate acyltransferase (C14:0) | Glycerol-3-phosphate + Myristoyl-ACP → ACP + 1-tetradecanoyl-sn-glycerol 3-phosphate | cytosol | 2.3.1.15 | - | -
rxn08549: glycerol-3-phosphate acyltransferase (C16:0) | Glycerol-3-phosphate + Palmitoyl-ACP → ACP + 1-hexadecanoyl-sn-glycerol 3-phosphate | cytosol | 2.3.1.15 | - | -
rxn08767: 3-ketoacyl-CoA thiolase | CoA + 3-Oxostearoyl-CoA → Acetyl-CoA + Palmitoyl-CoA | cytosol | 2.3.1.16 | - | -
rxn10202: palmitoyl-glycerol-3-phosphate O-acyltransferase | Glycerol-3-phosphate + Palmitoyl-CoA → CoA + 1-hexadecanoyl-sn-glycerol 3-phosphate | cytosol | 2.3.1.15 | - | -
rxn08857: Lysyl-tRNA synthetase | ATP + L-Lysine + H+ + tRNA(Lys) → PPi + AMP + L-Lysine-tRNA (Lys) | cytosol | 6.1.1.6 | - | -
rxn08926: murein L,D-carboxypeptidase (murein5px4p) (periplasm) | H2O + two disacharide linked murein units, pentapeptide crosslinked tetrapeptide (A2pm->D-ala) (middle of chain) ⇌ Ala-Ala + two disacharide linked murein units, tripeptide crosslinked tetrapeptide (A2pm->D-ala) (middle of chain) | cytosol | 3.4.17.13 | - | -
rxn08928: murein L,D-carboxypeptidase (murein5p5p) (periplasm) | H2O + two linked disacharide pentapeptide murein units (uncrosslinked, middle of chain) ⇌ Ala-Ala + two linked disacharide pentapeptide and tripeptide murein units (uncrosslinked, middle of chain) | cytosol | 3.4.17.13 | - | -
rxn09010: 5'-nucleotidase (dIMP) | H2O + dIMP → Phosphate + H+ + Deoxyinosine | cytosol | 3.1.3.5 | - | -
rxn09101: phosphatidylglycerol phosphate phosphatase (n-C14:0) | H2O + Phosphatidylglycerophosphate didodecanoyl → Phosphate + H+ + Phosphatidylglycerol didodecanoyl | cytosol | 3.1.3.27 | - | -
rxn09102: phosphatidylglycerol phosphate phosphatase (n-C14:0) | H2O + Phosphatidylglycerophosphate ditetradecanoyl → Phosphate + H+ + Phosphatidylglycerol ditetradecanoyl | cytosol | 3.1.3.27 | - | -
rxn09103: phosphatidylglycerol phosphate phosphatase (n-C14:1) | H2O + Phosphatidylglycerophosphate ditetradec-7-enoyl → Phosphate + H+ + Phosphatidylglycerol ditetradec-7-enoyl | cytosol | 3.1.3.27 | - | -
rxn09104: phosphatidylglycerol phosphate phosphatase (n-C16:0) | H2O + Phosphatidylglycerophosphate dihexadecanoyl → Phosphate + H+ + Phosphatidylglycerol dihexadecanoyl | cytosol | 3.1.3.27 | - | -
rxn09105: phosphatidylglycerol phosphate phosphatase (n-C16:1) | H2O + Phosphatidylglycerophosphate dihexadec-9-enoyl → Phosphate + H+ + Phosphatidylglycerol dihexadec-9-enoyl | cytosol | 3.1.3.27 | - | -
rxn09106: phosphatidylglycerol phosphate phosphatase (n-C18:0) | H2O + Phosphatidylglycerophosphate dioctadecanoyl → Phosphate + H+ + Phosphatidylglycerol dioctadecanoyl | cytosol | 3.1.3.27 | - | -
rxn09107: phosphatidylglycerol phosphate phosphatase (n-C18:1) | H2O + Phosphatidylglycerophosphate dioctadec-11-enoyl → Phosphate + H+ + Phosphatidylglycerol dioctadec-11-enoyl | cytosol | 3.1.3.27 | - | -
rxn09341: UDP-N-acetyl-D-glucosamine pyrophosphohydrolase (periplasm) | H2O + UDP-N-acetylglucosamine → UMP + N-Acetyl-D-glucosamine1-phosphate | cytosol | 3.6.1.45 | - | -
rxn09348: UDPgalactose pyrophosphohydrolase | H2O + UDP-galactose → UMP + D-Galactose 1-phosphate | cytosol | 3.6.1.45 | - | -
rxn09355: UDP-D-glucuronate pyrophosphohydrolase (periplasm) | H2O + UDPglucuronate → UMP + D-Glucuronate 1-phosphate | cytosol | 3.6.1.45 | - | -
rxn09399: 1,4-alpha-glucan branching enzyme | Amylose ⇌ Glycogen | cytosol | 2.4.1.18 | - | -
rxn05740: cpd00155 phosphorylase | Phosphate + H+ + Glycogen ⇌ Glucose-1-phosphate + glycogen(n-1) | cytosol | 2.4.1.1 | - | -
rxn10363: glycogen phosphorylase | Phosphate + H+ + branching glycogen ⇌ Glucose-1-phosphate + glycogen(n-1)branch | cytosol | 2.4.1.1 | - | -
rxn08615: glycogen synthase (ADPGlc) | ADPglucose + glycogen(n-1) ⇌ ADP + Glycogen | cytosol | 2.4.1.21 | - | -
rxn08605: 1,4-alpha-glucan branching enzyme (glycogen -> bglycogen) | Glycogen ⇌ branching glycogen | cytosol | 2.4.1.18 | - | -
rxn09412: glutamate-5-semialdehyde dehydrogenase | NADH + L-Glutamyl 5-phosphate ⇌ NAD + Phosphate + L-Glutamate5-semialdehyde | cytosol | 1.2.1.41 | - | -
rxn09445: fatty-acid--CoA ligase (n-C26:0), peroxisomal | ATP + CoA + H+ + hexacosanoate → PPi + AMP + Hexacosanoyl-CoA | cytosol | 6.2.1.3 | - | -
rxn09474: acyl-CoA oxidase (hexacanoyl-CoA), peroxisomal | O2 + Hexacosanoyl-CoA → H2O2 + trans-Hexacos-2-enoyl-CoA | cytosol | 1.3.3.6 | - | -
rxn09473: 3-hydroxyacyl-CoA dehydratase (3-hydroxyhexacosyl-CoA), peroxisomal | H2O + trans-Hexacos-2-enoyl-CoA ⇌ (S)-3-Hydroxyhexacosyl-CoA | cytosol | 4.2.1.17 | - | -
rxn09446: fatty-acid--CoA ligase (n-C24:0), peroxisomal | ATP + CoA + H+ + tetracosanoate → PPi + AMP + Lignoceroyl-CoA | cytosol | 6.2.1.3 | - | -
rxn09454: fatty-acyl-ACP hydrolase | H2O + Octadecynoyl-ACP → H+ + ACP + octadecynoate | cytosol | 3.1.2.14 | - | -
rxn09447: fatty-acid--CoA ligase (octadecynoate) | ATP + CoA + H+ + octadecynoate → PPi + AMP + Octadecynoyl-CoA | cytosol | 6.2.1.3 | - | -
rxn09480: acetyl-CoA acyltransferase (tetracosanoyl-CoA), peroxisomal | CoA + 3-Oxohexacosyl-CoA → Acetyl-CoA + Lignoceroyl-CoA | cytosol | 2.3.1.16 | - | -
rxn09531: biotin synthase | S + Dethiobiotin → 2 H+ + BIOT | cytosol | 2.8.1.6 | - | -
rxn09633: 4-amino-5-hydroxymethyl-2-methylpyrimidine synthetase | AIR → Phosphate + Glycolaldehyde + Toxopyrimidine | cytosol | - | - | -
rxn09889: dihydroxy-acid dehydratase (2,3-dihydroxy-3-methylpentanoate) | 2,3-Dihydroxy-3-methylvalerate → H2O + (R)-2-Oxo-3-methylpentanoate | cytosol | 4.2.1.9 | - | -
rxn09952: alpha-amylase | Starch ⇌ Dextrin | cytosol | 3.2.1.1 | - | -
rxn10019: fatty-acid--CoA ligase (Iso-C16:1) | ATP + CoA + Fatty acid (Iso-C16:1) → PPi + AMP + Iso-C16:1 CoA | cytosol | 6.2.1.3 | - | -
rxn10020: fatty-acid--CoA ligase (anteiso-C17:1) | ATP + CoA + Fatty acid (Anteiso-C17:1) → PPi + AMP + Anteiso-C17:1 CoA | cytosol | 6.2.1.3 | - | -
rxn10021: fatty-acid--CoA ligase (Iso-C17:1) | ATP + CoA + Fatty acid (Iso-C17:1) → PPi + AMP + Iso-C17:1 CoA | cytosol | 6.2.1.3 | - | -
rxn10056: NAD kinase (GTP) | NAD + GTP → NADP + GDP | cytosol | 2.7.1.23 | - | -
rxn10058: NAD kinase (dGTP) | NAD + dGTP → NADP + dGDP | cytosol | 2.7.1.23 | - | -
rxn10060: NAD kinase (dTTP) | NAD + TTP → NADP + dTDP | cytosol | 2.7.1.23 | - | -
rxn10107: Phosphatidylglycerol phosphate phosphatase (Ecoli) | H2O + Phosphatidylglycerophosphate → Phosphate + H+ + Phospatidylglycerol (Ecoli) | cytosol | 3.1.3.27 | - | -
rxn10192: CDP-glycerol:poly(glycerophosphate) glycerophosphotransferase | 45 CDPglycerol + N-Acetyl-beta-D-mannosaminyl-1,4-N-acetyl-D- glucosaminyldiphosphoundecaprenol → 45 CMP + Prenol-45n teichoic acid | cytosol | 2.7.8.12 | - | -
rxn10265: isoheptadecanoyl-Phosphatidylglycerophosphate phosphohydrolase | H2O + Diisoheptadecanoylphosphatidylglycerophosphate → Phosphate + H+ + Diisoheptadecanoylphosphatidylglycerol | cytosol | 3.1.3.27 | - | -
rxn10266: anteisoheptadecanoyl-Phosphatidylglycerophosphate phosphohydrolase | H2O + Dianteisoheptadecanoylphosphatidylglycerophosphate → Phosphate + H+ + Dianteisoheptadecanoylphosphatidylglycerol | cytosol | 3.1.3.27 | - | -
rxn10267: isotetradecanoyl-Phosphatidylglycerophosphate phosphohydrolase | H2O + Diisotetradecanoylphosphatidylglycerophosphate → Phosphate + H+ + Diisotetradecanoylphosphatidylglycerol | cytosol | 3.1.3.27 | - | -
rxn10268: isopentadecanoyl-Phosphatidylglycerophosphate phosphohydrolase | H2O + Diisopentadecanoylphosphatidylglycerophosphate → Phosphate + H+ + Diisopentadecanoylphosphatidylglycerol | cytosol | 3.1.3.27 | - | -
rxn10269: anteisopentadecanoyl-Phosphatidylglycerophosphate phosphohydrolase | H2O + Dianteisopentadecanoylphosphatidylglycerophosphate → Phosphate + H+ + Dianteisopentadecanoylphosphatidylglycerol | cytosol | 3.1.3.27 | - | -
rxn10270: isohexadecanoyl-Phosphatidylglycerophosphate phosphohydrolase | H2O + Diisohexadecanoylphosphatidylglycerophosphate → Phosphate + H+ + Diisohexadecanoylphosphatidylglycerol | cytosol | 3.1.3.27 | - | -
rxn10289: palmitoyl-lipoteichoic acid synthesis (n=24), linked, unsubstituted | 24 CDPglycerol + Diglucosyl-1,2 dipalmitoylglycerol → 24 CMP + Palmitoyllipoteichoic acid (n=24), linked, unsubstituted | cytosol | 2.7.8.12 | - | -
rxn10290: myristoyl-lipoteichoic acid synthesis (n=24), linked, unsubstituted | 24 CDPglycerol + Diglucosyl-1,2 dimyristoylglycerol → 24 CMP + Myristoyllipoteichoic acid (n=24), linked, unsubstituted | cytosol | 2.7.8.12 | - | -
rxn10291: stearoyl-lipoteichoic acid synthesis (n=24), linked, unsubstituted | 24 CDPglycerol + Diglucosyl-1,2 distearoylglycerol → 24 CMP + Stearoyllipoteichoic acid (n=24), linked, unsubstituted | cytosol | 2.7.8.12 | - | -
rxn10292: isoheptadecanoyl-lipoteichoic acid synthesis (n=24), linked, unsubstituted | 24 CDPglycerol + Diglucosyl-1,2 diisoheptadecanoylglycerol → 24 CMP + Isoheptadecanoyllipoteichoic acid (n=24), linked, unsubstituted | cytosol | 2.7.8.12 | - | -
rxn10293: anteisoheptadecanoyl-lipoteichoic acid synthesis (n=24), linked, unsubstituted | 24 CDPglycerol + Diglucosyl-1,2 dianteisoheptadecanoylglycerol → 24 CMP + Anteisoheptadecanoyllipoteichoic acid (n=24), linked, unsubstituted | cytosol | 2.7.8.12 | - | -
rxn10294: isotetradecanoyl-lipoteichoic acid synthesis (n=24), linked, unsubstituted | 24 CDPglycerol + Diglucosyl-1,2 diisotetradecanoylglycerol → 24 CMP + Isotetradecanoyllipoteichoic acid (n=24), linked, unsubstituted | cytosol | 2.7.8.12 | - | -
rxn10295: isopentadecanoyl-lipoteichoic acid synthesis (n=24), linked, unsubstituted | 24 CDPglycerol + Diglucosyl-1,2 diisopentadecanoylglycerol → 24 CMP + Isopentadecanoyllipoteichoic acid (n=24), linked, unsubstituted | cytosol | 2.7.8.12 | - | -
rxn10296: anteisopentadecanoyl-lipoteichoic acid synthesis (n=24), linked, unsubstituted | 24 CDPglycerol + Diglucosyl-1,2 dianteisopentadecanoylglycerol → 24 CMP + Anteisopentadecanoyllipoteichoic acid (n=24), linked, unsubstituted | cytosol | 2.7.8.12 | - | -
rxn10297: isohexadecanoyl-lipoteichoic acid synthesis (n=24), linked, unsubstituted | 24 CDPglycerol + Diglucosyl-1,2 diisohexadecanoylglycerol → 24 CMP + Isohexadecanoyllipoteichoic acid (n=24), linked, unsubstituted | cytosol | 2.7.8.12 | - | -
rxn10404: fatty-acid--CoA ligase (Iso-C14:0) | ATP + CoA + H+ + fa1 → PPi + AMP + Iso-C14:0 CoA | cytosol | 6.2.1.3 | - | -
rxn10405: fatty-acid--CoA ligase (anteiso-C15:0) | ATP + CoA + H+ + fa4 → PPi + AMP + Anteiso-C15:0 CoA | cytosol | 6.2.1.3 | - | -
rxn10406: fatty-acid--CoA ligase (Iso-C15:0) | ATP + CoA + H+ + fa3 → PPi + AMP + Iso-C15:0 CoA | cytosol | 6.2.1.3 | - | -
rxn10407: fatty-acid--CoA ligase (Iso-C16:0) | ATP + CoA + H+ + fa6 → PPi + AMP + Iso-C16:0 CoA | cytosol | 6.2.1.3 | - | -
rxn10408: fatty-acid--CoA ligase (anteiso-C17:0) | ATP + CoA + H+ + fa12 → PPi + AMP + Anteiso-C17:0 CoA | cytosol | 6.2.1.3 | - | -
rxn10409: fatty-acid--CoA ligase (Iso-C17:0) | ATP + CoA + H+ + fa11 → PPi + AMP + Iso-C17:0 CoA | cytosol | 6.2.1.3 | - | -
rxn11548: S-Adenosyl-L-methionine:tRNA (guanine-N1-)-methyltransferase | S-Adenosyl-L-methionine + tRNA guanine → S-Adenosyl-homocysteine + H+ + tRNA containing N1-methylguanine | cytosol | 2.1.1.31 | - | -
rxn11550: S-Adenosyl-L-methionine:tRNA (guanine-N7-)-methyltransferase | S-Adenosyl-L-methionine + tRNA guanine → S-Adenosyl-homocysteine + tRNA containing N7-methylguanine | cytosol | 2.1.1.33 | - | -
rxn11599 | H2O + Penicillin G → H+ + Benzylpenicilloic acid | cytosol | 3.5.2.6 | - | -
rxn11732 | NADH + 2-Oxoglutarate + H+ → NAD + 2-Hydroxyglutarate | cytosol | 1.1.1.95 | - | -
rxn12218: ferrochelatase | Fe2+ + Protoporphyrin ⇌ Heme + 2 H+ | cytosol | - | - | -
rxn13420: 3-Hydroxybutyryl-CoA-hydratase | H2O + Crotonyl-CoA ⇌ 3-Hydroxybutyryl-CoA | cytosol | - | - | -
rxn13421: 3-Hydroxybutyryl-CoA-reductase | NAD + 3-Hydroxybutyryl-CoA ⇌ NADH + H+ + Acetoacetyl-CoA | cytosol | - | - | -
rxn13741: proline oxidase | L-Proline + Ubiquinone-8 → H+ + 1-Pyrroline-5-carboxylate + Ubiquinol-8 | cytosol | 1.5.1.2 | - | -
rxn13906: Spermidine dehydrogenase | 4-Aminobutanal + 1,3-Propanediamine + FADH2 → H2O + FAD + Spermidine | cytosol | - | - | -
rxn13936: Peptidoglycan subunit synthesis | 2 Undecaprenyl-diphospho-N-acetylmuramoyl--N-acetylglucosamine-L-ala-D-glu-meso-2-6-diaminopimeloyl-D-ala-D-ala → 2 H+ + 2 Bactoprenyl diphosphate + two linked disacharide pentapeptide murein units (uncrosslinked, middle of chain) | cytosol | - | - | -
rxn14132: [enzyme]-S-sulfanylcysteine:tRNA-uridine sulfurtransferase(ATP-hydrolysing) | ATP + tRNA uridine + C15812 ⇌ PPi + AMP + C15811 + tRNA containing s2U | cytosol | 2.8.1.4 | - | -
rxn14173: Nitrite:(acceptor) oxidoreductase | 2 H+ + 2 Cytochrome c2+ + Nitrate → H2O + Nitrite + 2 Cytochrome c3+ | cytosol | 1.7.99.4 | - | -
rxn08294: diacylglycerol kinase (n-C12:0) | ATP + 1,2-Diacyl-sn-glycerol didodecanoyl → ADP + 1,2-didodecanoyl-sn-glycerol 3-phosphate | cytosol | 2.7.1.107 | - | -
rxn09062: Phosphatidate phosphatase (n-C12:0) | H2O + 1,2-didodecanoyl-sn-glycerol 3-phosphate → Phosphate + H+ + 1,2-Diacyl-sn-glycerol didodecanoyl | cytosol | 3.1.3.4 | - | -
rxn08295: diacylglycerol kinase (n-C14:0) | ATP + 1,2-Diacyl-sn-glycerol ditetradecanoyl → ADP + 1,2-ditetradecanoyl-sn-glycerol 3-phosphate | cytosol | 2.7.1.107 | - | -
rxn09063: Phosphatidate phosphatase (n-C14:0) | H2O + 1,2-ditetradecanoyl-sn-glycerol 3-phosphate → Phosphate + H+ + 1,2-Diacyl-sn-glycerol ditetradecanoyl | cytosol | 3.1.3.4 | - | -
rxn08296: diacylglycerol kinase (n-C14:1) | ATP + 1,2-Diacyl-sn-glycerol ditetradec-7-enoyl → ADP + 1,2-ditetradec-7-enoyl-sn-glycerol 3-phosphate | cytosol | 2.7.1.107 | - | -
rxn09064: Phosphatidate phosphatase (n-C14:1) | H2O + 1,2-ditetradec-7-enoyl-sn-glycerol 3-phosphate → Phosphate + H+ + 1,2-Diacyl-sn-glycerol ditetradec-7-enoyl | cytosol | 3.1.3.4 | - | -
rxn08297: diacylglycerol kinase (n-C16:0) | ATP + 1,2-Diacyl-sn-glycerol dihexadecanoyl → ADP + 1,2-dihexadecanoyl-sn-glycerol 3-phosphate | cytosol | 2.7.1.107 | - | -
rxn09065: Phosphatidate phosphatase (n-C16:0) | H2O + 1,2-dihexadecanoyl-sn-glycerol 3-phosphate → Phosphate + H+ + 1,2-Diacyl-sn-glycerol dihexadecanoyl | cytosol | 3.1.3.4 | - | -
rxn08298: diacylglycerol kinase (n-C16:1) | ATP + 1,2-Diacyl-sn-glycerol dihexadec-9-enoyl → ADP + 1,2-dihexadec-9-enoyl-sn-glycerol 3-phosphate | cytosol | 2.7.1.107 | - | -
rxn09066: Phosphatidate phosphatase (n-C16:1) | H2O + 1,2-dihexadec-9-enoyl-sn-glycerol 3-phosphate → Phosphate + H+ + 1,2-Diacyl-sn-glycerol dihexadec-9-enoyl | cytosol | 3.1.3.4 | - | -
rxn08299: diacylglycerol kinase (n-C18:0) | ATP + 1,2-Diacyl-sn-glycerol dioctadecanoyl → ADP + 1,2-dioctadecanoyl-sn-glycerol 3-phosphate | cytosol | 2.7.1.107 | - | -
rxn09067: Phosphatidate phosphatase (n-C18:0) | H2O + 1,2-dioctadecanoyl-sn-glycerol 3-phosphate → Phosphate + H+ + 1,2-Diacyl-sn-glycerol dioctadecanoyl | cytosol | 3.1.3.4 | - | -
rxn08300: diacylglycerol kinase (n-C18:1) | ATP + 1,2-Diacyl-sn-glycerol dioctadec-11-enoyl → ADP + 1,2-dioctadec-11-enoyl-sn-glycerol 3-phosphate | cytosol | 2.7.1.107 | - | -
rxn09068: Phosphatidate phosphatase (n-C18:1) | H2O + 1,2-dioctadec-11-enoyl-sn-glycerol 3-phosphate → Phosphate + H+ + 1,2-Diacyl-sn-glycerol dioctadec-11-enoyl | cytosol | 3.1.3.4 | - | -
rxn10238: isoheptadecanoyl-phosphatidic acid phosphatase | H2O + 1,2-diisoheptadecanoyl-sn-glycerol 3-phosphate → Phosphate + H+ + 1,2-Diisoheptadecanoyl-sn-glycerol | cytosol | 3.1.3.4 | - | -
rxn10253: isoheptadecanoyl-Diacylglycerol kinase | ATP + 1,2-Diisoheptadecanoyl-sn-glycerol → ADP + 1,2-diisoheptadecanoyl-sn-glycerol 3-phosphate | cytosol | 2.7.1.107 | - | -
rxn10239: anteisoheptadecanoyl-phosphatidic acid phosphatase | H2O + 1,2-dianteisoheptadecanoyl-sn-glycerol 3-phosphate → Phosphate + H+ + 1,2-Dianteisoheptadecanoyl-sn-glycerol | cytosol | 3.1.3.4 | - | -
rxn10254: anteisoheptadecanoyl-Diacylglycerol kinase | ATP + 1,2-Dianteisoheptadecanoyl-sn-glycerol → ADP + 1,2-dianteisoheptadecanoyl-sn-glycerol 3-phosphate | cytosol | 2.7.1.107 | - | -
rxn10240: isotetradecanoyl-phosphatidic acid phosphatase | H2O + 1,2-diisotetradecanoyl-sn-glycerol 3-phosphate → Phosphate + H+ + 1,2-Diisotetradecanoyl-sn-glycerol | cytosol | 3.1.3.4 | - | -
rxn10255: isotetradecanoyl-Diacylglycerol kinase | ATP + 1,2-Diisotetradecanoyl-sn-glycerol → ADP + 1,2-diisotetradecanoyl-sn-glycerol 3-phosphate | cytosol | 2.7.1.107 | - | -
rxn10241: isopentadecanoyl-phosphatidic acid phosphatase | H2O + 1,2-diisopentadecanoyl-sn-glycerol 3-phosphate → Phosphate + H+ + 1,2-Diisopentadecanoyl-sn-glycerol | cytosol | 3.1.3.4 | - | -
rxn10256: isopentadecanoyl-Diacylglycerol kinase | ATP + 1,2-Diisopentadecanoyl-sn-glycerol → ADP + 1,2-diisopentadecanoyl-sn-glycerol 3-phosphate | cytosol | 2.7.1.107 | - | -
rxn10242: anteisopentadecanoyl-phosphatidic acid phosphatase | H2O + 1,2-dianteisopentadecanoyl-sn-glycerol 3-phosphate → Phosphate + H+ + 1,2-Dianteisopentadecanoyl-sn-glycerol | cytosol | 3.1.3.4 | - | -
rxn10257: anteisopentadecanoyl-Diacylglycerol kinase | ATP + 1,2-Dianteisopentadecanoyl-sn-glycerol → ADP + 1,2-dianteisopentadecanoyl-sn-glycerol 3-phosphate | cytosol | 2.7.1.107 | - | -
rxn10243: isohexadecanoyl-phosphatidic acid phosphatase | H2O + 1,2-diisohexadecanoyl-sn-glycerol 3-phosphate → Phosphate + H+ + 1,2-Diisohexadecanoyl-sn-glycerol | cytosol | 3.1.3.4 | - | -
rxn10258: isohexadecanoyl-Diacylglycerol kinase | ATP + 1,2-Diisohexadecanoyl-sn-glycerol → ADP + 1,2-diisohexadecanoyl-sn-glycerol 3-phosphate | cytosol | 2.7.1.107 | - | -